Pathway: Pinene, camphor and geraniol degradation - Ephemeroptericola cinctiostellae
KEGG pathway hyf00907
Organism: Ephemeroptericola cinctiostellae (Prokaryotes > Bacteria > Betaproteobacteria > Ephemeroptericola)
The steps and any description are KEGG's general ones. This genome's genes are matched to them by orthology.
Class: Metabolism > Metabolism of terpenoids and polyketides

[Reactions]
- 7-Methyl-3-oxo-6-octenoyl-CoA => 5-Methylhex-4-enoyl-CoA. 7-Methyl-3-oxo-6-octenoyl-CoA + CoA <=> 5-Methylhex-4-enoyl-CoA + Acetyl-CoA (R08091, EC 2.3.1.16). Catalysed by acetyl-CoA acyltransferase: fadA (DTO96_100366).
- 5-Methyl-3-oxo-4-hexenoyl-CoA => 3-Methylcrotonyl-CoA. 5-Methyl-3-oxo-4-hexenoyl-CoA + CoA <=> 3-Methylcrotonyl-CoA + Acetyl-CoA (R08095, EC 2.3.1.16). Catalysed by acetyl-CoA acyltransferase: fadA.
